Hydrogen sulfide biosynthesis in Duganella aquatilis

Class: Sulfur metabolism. Proteins placed by automatic annotation (unreviewed entries).

Sub-pathway: sulfite from sulfate
Step 2 of 3: adenylyl-sulfate kinase (EC 2.7.1.25). Genes: cysC (GJ698_19680, A0A844CZQ4)
  adenosine 5'-phosphosulfate + ATP = 3'-phosphoadenylyl sulfate + ADP + H(+) [RHEA:24152]
